# Histidine metabolism - Desulfobacula toluolica
KEGG pathway dto00340
Organism: Desulfobacula toluolica (Prokaryotes > Bacteria > Thermodesulfobacteriota > Desulfobacula)
Genes are placed on KEGG's reference pathway by orthology. The organism may not use every step.
Class: Metabolism > Amino acid metabolism

Histidine degradation, histidine => N-formiminoglutamate => glutamate (module M00045, complete in this genome):
1) L-Histidine => Urocanate. L-Histidine <=> Urocanate + Ammonia (R01168, EC 4.3.1.3). Catalysed by histidine ammonia-lyase: pal (TOL2_C18180), hutH2 (TOL2_C18480).
2) Urocanate => 4-Imidazolone-5-propanoate. 4-Imidazolone-5-propanoate <=> Urocanate + H2O (R02914, EC 4.2.1.49). Catalysed by urocanate hydratase: hutU (TOL2_C18470).
3) 4-Imidazolone-5-propanoate => N-Formimino-L-glutamate. 4-Imidazolone-5-propanoate + H2O <=> N-Formimino-L-glutamate (R02288, EC 3.5.2.7). Catalysed by imidazolonepropionase: hutI (TOL2_C18460).
4) N-Formimino-L-glutamate => N-Formyl-L-glutamate. Reaction R02286. No gene is listed for this step.
5) N-Formyl-L-glutamate => L-Glutamate. Reaction R00525. No gene is listed for this step.
Alternative to steps 4-5: N-Formimino-L-glutamate <=> L-Glutamate. 5-Formiminotetrahydrofolate + L-Glutamate <=> Tetrahydrofolate + N-Formimino-L-glutamate (R02287, EC 2.1.2.5). Catalysed by glutamate formiminotransferase / formiminotetrahydrofolate cyclodeaminase: ftcD (TOL2_C11400).

Histidine biosynthesis, PRPP => histidine (module M00026, partly present):
1) 5-Phospho-alpha-D-ribose 1-diphosphate <=> 1-(5-Phospho-D-ribosyl)-ATP. 1-(5-Phospho-D-ribosyl)-ATP + Diphosphate <=> ATP + 5-Phospho-alpha-D-ribose 1-diphosphate (R01071, EC 2.4.2.17). Catalysed by ATP phosphoribosyltransferase: hisG (TOL2_C36130).
2) 1-(5-Phospho-D-ribosyl)-ATP => Phosphoribosyl-AMP. Reaction R04035. No gene is listed for this step.
3) Phosphoribosyl-AMP => 5-(5-Phospho-D-ribosylaminoformimino)-1-(5-phosphoribosyl)-imidazole-4-carboxamide. Phosphoribosyl-AMP + H2O <=> 5-(5-Phospho-D-ribosylaminoformimino)-1-(5-phosphoribosyl)-imidazole-4-carboxamide (R04037, EC 3.5.4.19). Catalysed by phosphoribosyl-AMP cyclohydrolase: hisI (TOL2_C36140).
4) 5-(5-Phospho-D-ribosylaminoformimino)-1-(5-phosphoribosyl)-imidazole-4-carboxamide <=> N-(5'-Phospho-D-1'-ribulosylformimino)-5-amino-1-(5''-phospho-D-ribosyl)-4-imidazolecarboxamide (R04640, EC 5.3.1.16). Catalysed by phosphoribosylformimino-5-aminoimidazole carboxamide ribotide isomerase: hisA (TOL2_C28280).
5) N-(5'-Phospho-D-1'-ribulosylformimino)-5-amino-1-(5''-phospho-D-ribosyl)-4-imidazolecarboxamide => D-erythro-1-(Imidazol-4-yl)glycerol 3-phosphate. N-(5'-Phospho-D-1'-ribulosylformimino)-5-amino-1-(5''-phospho-D-ribosyl)-4-imidazolecarboxamide + L-Glutamine <=> D-erythro-1-(Imidazol-4-yl)glycerol 3-phosphate + 1-(5'-Phosphoribosyl)-5-amino-4-imidazolecarboxamide + L-Glutamate (R04558, EC 4.3.2.10). Catalysed by imidazole glycerol-phosphate synthase: hisHF (TOL2_C40970).
6) D-erythro-1-(Imidazol-4-yl)glycerol 3-phosphate => 3-(Imidazol-4-yl)-2-oxopropyl phosphate. D-erythro-1-(Imidazol-4-yl)glycerol 3-phosphate <=> 3-(Imidazol-4-yl)-2-oxopropyl phosphate + H2O (R03457, EC 4.2.1.19). Catalysed by imidazoleglycerol-phosphate dehydratase: hisB (TOL2_C23580).
7) 3-(Imidazol-4-yl)-2-oxopropyl phosphate <=> L-Histidinol phosphate. L-Histidinol phosphate + 2-Oxoglutarate <=> 3-(Imidazol-4-yl)-2-oxopropyl phosphate + L-Glutamate (R03243, EC 2.6.1.9). Catalysed by histidinol-phosphate aminotransferase: hisC (TOL2_C31430).
8) L-Histidinol phosphate => L-Histidinol. L-Histidinol phosphate + H2O <=> L-Histidinol + Orthophosphate (R03013, EC 3.1.3.15). Catalysed by histidinol-phosphatase (PHP family): hisJ (TOL2_C11500).
9) L-Histidinol => L-Histidinal. L-Histidinol + NAD+ <=> L-Histidinal + NADH + H+ (R03012, EC 1.1.1.23). Catalysed by histidinol dehydrogenase: hisD (TOL2_C39770).
10) L-Histidinal => L-Histidine. L-Histidinal + H2O + NAD+ <=> L-Histidine + NADH + H+ (R01163, EC 1.1.1.23). Catalysed by histidinol dehydrogenase: hisD.

Further reactions:
N-Methylhistamine => Methylimidazole acetaldehyde. N-Methylhistamine + H2O + Oxygen <=> Methylimidazole acetaldehyde + Ammonia + Hydrogen peroxide (R04674, EC 1.4.3.4). Catalysed by monoamine oxidase: TOL2_C26700.

Modules complete in this genome:
Histidine degradation, histidine => N-formiminoglutamate => glutamate (M00045)
